Organism: Equus caballus

Receptors in cell-cell communication lists:
1. ADGRB3: listed by ConnectomeDB2025; inferred from the human pair; PMID 21262840

Ligand: C1QL4